AGORA2 Bacteroides uniformis ERR2230139: Urea cycle
Organism: Bacteroides uniformis ERR2230139
3 reactions and 2 genes.

reaction | equation | compartment | EC | gene rule | PMID
Acetylornithine deacetylase, reversible | N(2)-acetyl-L-ornithine + H2O <=> Acetate + Ornithine | cytosol | 3.5.1.14, 3.5.1.16 | ERR2230139.contigs.RAST.CDS.3998 | -
N-acetyl-g-glutamyl-phosphate reductase | 2-acetamido-5-oxopentanoate + NADP+ + phosphate <=> N-acetyl-L-gamma-glutamyl phosphate(3-) + H+ + NADPH | cytosol | 1.2.1.38 | ERR2230139.contigs.RAST.CDS.4141 | -
L-Glutamate 5-Semialdehyde Dehydratase (Spontaneous) | L-Glutamate 5-semialdehyde => 1-Pyrroline-5-carboxylate + H2O + H+ | cytosol | - | - | -